CTP biosynthesis via de novo pathway in Drosophila simulans

Class: Pyrimidine metabolism. Proteins placed by automatic annotation (unreviewed entries).

Sub-pathway: CTP from UDP
Step 2 of 2: CTP synthase (glutamine hydrolyzing) (EC 6.3.4.2). Genes: Dsim\GD14523 (Dsim_GD14523, B4QKK0)
  UTP + L-glutamine + ATP + H2O = CTP + L-glutamate + ADP + phosphate + 2 H(+) [RHEA:26426]
